Carbohydrate-active enzymes of one genome, by CAZy family (locus or protein name [GenBank protein]).
Glycoside Hydrolases (GH) in 83 proteins; GlycosylTransferases (GT) in 44 proteins; Polysaccharide Lyases (PL) in 7 proteins; Carbohydrate Esterases (CE) in 5 proteins; Auxiliary Activitys (AA) in 1 proteins; Carbohydrate-Binding Modules (CBM) in 21 proteins

GH1 (9): AB9K38_06195 [XEE16266.1]; AB9K38_06110 [XEE16249.1]; AB9K38_20075 [XEE13786.1]; AB9K38_12060 [XEE17329.1]; AB9K38_05150 [XEE16067.1]; AB9K38_08860 [XEE16754.1]; AB9K38_04340 [XEE15922.1]; AB9K38_18220 [XEE13451.1]; AB9K38_07420 [XEE16488.1]
GH2 (2): AB9K38_03170 (EbgA) [XEE15711.1]; AB9K38_12660 [XEE17440.1]
GH3 (4): AB9K38_16335 (NagZ) (fragment) [XEE13102.1]; AB9K38_08900 (BglX) [XEE16762.1]; AB9K38_15590 [XEE12960.1]; AB9K38_10690 [XEE17078.1]
GH4 (6): AB9K38_15725 [XEE12987.1]; AB9K38_25245 [XEE14741.1]; AB9K38_24595 [XEE14620.1]; AB9K38_09615 [XEE16893.1]; AB9K38_00100 [XEE15139.1]; AB9K38_00450 [XEE15201.1]
GH5+CBM35 (1): AB9K38_06105 [XEE17702.1]
GH8 (2): AB9K38_01080 [XEE15320.1]; AB9K38_01130 (BcsZ) [XEE15330.1]
GH13 (6): AB9K38_11810 [XEE17283.1]; AB9K38_13800 (TreY) [XEE17657.1]; AB9K38_10005 (AmyA) [XEE16958.1]; AB9K38_11780 [XEE17277.1]; AB9K38_24585 (TreC) [XEE14618.1]; AB9K38_00860 [XEE15280.1]
GH18 (1): AB9K38_15945 [XEE13031.1]
GH18+CBM5 (2): AB9K38_23240 [XEE14376.1]; AB9K38_19545 [XEE13685.1]
GH19+CBM73 (1): AB9K38_22170 [XEE14169.1]
GH23 (6): AB9K38_17850 [XEE17823.1]; AB9K38_23390 (SltY) [XEE14404.1]; AB9K38_07055 (MltF) [XEE16417.1]; AB9K38_03960 (MltC) [XEE15849.1]; AB9K38_25505 [XEE14790.1]; AB9K38_10670 (EmtA) [XEE17074.1]
GH23+CBM50+CBM50 (1): AB9K38_21995 (MltD) [XEE14142.1]
GH24 (1): AB9K38_01190 [XEE15341.1]
GH28 (2): AB9K38_20210 [XEE13811.1]; AB9K38_21440 [XEE14045.1]
GH31 (2): AB9K38_18195 [XEE13446.1]; AB9K38_00440 (YicI) [XEE15199.1]
GH32 (2): AB9K38_05085 [XEE16057.1]; AB9K38_20060 [XEE13783.1]
GH33 (1): AB9K38_12810 [XEE17469.1]
GH36 (1): AB9K38_26890 [XEE15025.1]
GH37 (2): AB9K38_10675 [XEE17075.1]; AB9K38_01200 [XEE15343.1]
GH42 (1): AB9K38_20650 [XEE13894.1]
GH43 (1): AB9K38_22650 [XEE14261.1]
GH43+CBM91 (3): AB9K38_03075 [XEE15695.1]; AB9K38_03700 [XEE15803.1]; AB9K38_15215 [XEE12894.1]
GH53 (1): AB9K38_20655 [XEE13895.1]
GH63 (1): AB9K38_03145 (YgjK) [XEE15707.1]
GH77 (1): AB9K38_01715 (MalQ) [XEE15440.1]
GH78 (1): AB9K38_14285 [XEE12724.1]
GH88 (1): AB9K38_26970 [XEE15040.1]
GH91 (1): AB9K38_26860 [XEE15019.1]
GH102 (1): AB9K38_05510 (MltA) [XEE16134.1]
GH103 (1): AB9K38_06275 (MltB) [XEE16282.1]
GH105 (1): AB9K38_10170 [XEE16984.1]
GH108 (4): AB9K38_17965 [XEE13406.1]; AB9K38_23250 [XEE14378.1]; AB9K38_14965 [XEE12852.1]; AB9K38_12980 [XEE17776.1]
GH127 (1): AB9K38_08040 [XEE16598.1]
GH186 (2): AB9K38_14585 [XEE12780.1]; AB9K38_16585 (MdoG) [XEE13148.1]
GHnc (4): AB9K38_00865 [XEE15281.1]; AB9K38_28300 [XEE17992.1]; AB9K38_15410 [XEE12931.1]; AB9K38_16385 (YceG) [XEE13111.1]
GT2 (9): AB9K38_21835 [XEE14112.1]; AB9K38_01060 (BcsA) [XEE15317.1]; AB9K38_01400 (ArnC) [XEE15379.1]; AB9K38_09340 [XEE16841.1]; AB9K38_00725 [XEE15255.1]; AB9K38_01120 (BcsA) [XEE15328.1]; AB9K38_00650 [XEE15240.1]; AB9K38_16580 (MdoH) [XEE13147.1]; AB9K38_00660 [XEE15242.1]
GT4 (10): AB9K38_17165 [XEE13252.1]; AB9K38_09405 [XEE16854.1]; AB9K38_00670 [XEE15244.1]; AB9K38_09310 [XEE16835.1]; AB9K38_09305 [XEE16834.1]; AB9K38_21840 [XEE14113.1]; AB9K38_09410 [XEE16855.1]; AB9K38_00665 [XEE15243.1]; AB9K38_09315 [XEE16836.1]; AB9K38_21845 [XEE14114.1]
GT4+GT4+GT4 (1): AB9K38_09400 [XEE16853.1]
GT5 (1): AB9K38_01660 (GlgA) [XEE15429.1]
GT9 (5): AB9K38_00700 (RfaC) [XEE15250.1]; AB9K38_00705 (RfaF) [XEE15251.1]; AB9K38_15995 [XEE17804.1]; AB9K38_00675 (RfaQ) [XEE15245.1]; AB9K38_00685 [XEE15247.1]
GT19 (1): AB9K38_22190 (LpxB) [XEE14173.1]
GT20 (1): AB9K38_10150 (OtsA) [XEE16980.1]
GT26 (1): AB9K38_26340 (WecG) [XEE14929.1]
GT28 (1): AB9K38_22750 (MurG) [XEE14281.1]
GT30 (1): AB9K38_00655 (WaaA) [XEE15241.1]
GT35 (2): AB9K38_01665 (GlgP) [XEE15430.1]; AB9K38_01710 (MalP) [XEE15439.1]
GT51 (4): AB9K38_22355 (MrcB) [XEE14205.1]; AB9K38_07220 (PbpC) [XEE16449.1]; AB9K38_01750 (MrcA) [XEE15447.1]; AB9K38_02545 (MtgA) [XEE15596.1]
GT56 (1): AB9K38_26350 [XEE14931.1]
GT73 (1): AB9K38_00695 [XEE15249.1]
GT83 (1): AB9K38_01415 (ArnT) [XEE15382.1]
GT119 (2): AB9K38_22755 (FtsW) [XEE14282.1]; AB9K38_19250 (MrdB) [XEE13631.1]
GT120 (1): AB9K38_26345 (WzyE) [XEE14930.1]
GT121 (1): AB9K38_00690 [XEE15248.1]
PL2 (1): AB9K38_16895 [XEE13204.1]
PL9 (1): AB9K38_27270 [XEE15093.1]
PL17 (1): AB9K38_10530 [XEE17054.1]
PL22 (2): AB9K38_05060 [XEE16052.1]; AB9K38_05095 [XEE17694.1]
PL38 (2): AB9K38_10560 [XEE17748.1]; AB9K38_10535 [XEE17055.1]
CE4 (1): AB9K38_16955 (PuuE) [XEE13215.1]
CE8 (2): AB9K38_14440 [XEE12752.1]; AB9K38_18515 [XEE13504.1]
CE9 (1): AB9K38_19090 (NagA) [XEE13607.1]
CE11 (1): AB9K38_22720 (LpxC) [XEE14275.1]
AA10+CBM73 (1): AB9K38_24555 (GbpA) [XEE14613.1]
CBM13 (1): AB9K38_23810 (fragment) [XEE14479.1]
CBM34+GH13 (1): AB9K38_21210 (MalZ) [XEE17855.1]
CBM41+CBM48+GH13 (1): AB9K38_22370 (PulA) [XEE14208.1]
CBM48+GH13 (4): AB9K38_01645 (GlgB) [XEE15426.1]; AB9K38_13795 (GlgX) [XEE17656.1]; AB9K38_01650 (GlgX) [XEE15427.1]; AB9K38_13805 (TreZ) [XEE17658.1]
CBM50 (4): AB9K38_10265 (MepM) [XEE17003.1]; AB9K38_17060 (LysM) [XEE13233.1]; AB9K38_04465 (ActS) [XEE15945.1]; AB9K38_05835 (NlpD) [XEE16198.1]

The entry described above is Klebsiella oxytoca 2024CK-00609.